A KEGG organism pathway
Organism: Pelagerythrobacter marinus (Prokaryotes > Bacteria > Alphaproteobacteria > Pelagerythrobacter)
The steps and any description are KEGG's general ones. This genome's genes are matched to them by orthology.
Only part of this genome's gene assignments is listed here.

Genes
  NCF86_08150: N-acetylmuramoyl-L-alanine amidase [K01448; EC 3.5.1.28]
  NCF86_08955: efflux RND transporter periplasmic adaptor subunit [K03585]
  NCF86_07195: peptidylprolyl isomerase [K03767; EC 5.2.1.8]
  NCF86_14605: Do family serine endopeptidase [K04771; EC 3.4.21.107]

Name of this pathway: Cationic antimicrobial peptide (CAMP) resistance - Pelagerythrobacter marinus
KEGG pathway pmas01503
Class: Human Diseases > Drug resistance: antimicrobial
